# Pentose and glucuronate interconversions - Legionella lansingensis
KEGG pathway llg00040
Organism: Legionella lansingensis (Prokaryotes > Bacteria > other Gammaproteobacteria > Legionella)
Genes are placed on KEGG's reference pathway by orthology. The organism may not use every step.
Class: Metabolism > Carbohydrate metabolism

## Reactions
  UDP-glucose <=> UDP-glucuronate. UDP-glucose + H2O + 2 NAD+ <=> UDP-glucuronate + 2 NADH + 2 H+ (R00286, EC 1.1.1.22). Catalysed by UDPglucose 6-dehydrogenase: ugd (44548918_00823).
  D-Glucose 1-phosphate => UDP-glucose. UTP + D-Glucose 1-phosphate <=> Diphosphate + UDP-glucose (R00289, EC 2.7.7.9). Catalysed by UTP--glucose-1-phosphate uridylyltransferase: galU (44548918_00824).
  D-Ribulose 5-phosphate <=> D-Xylulose 5-phosphate (R01529, EC 5.1.3.1). Catalysed by ribulose-phosphate 3-epimerase: rpe (44548918_01817).
